Pathway: Base excision repair - Hydrocurvibacter sulfurireducens
KEGG pathway hsj03410
Organism: Hydrocurvibacter sulfurireducens (Prokaryotes > Bacteria > Campylobacterota > Hydrocurvibacte)
Genes are placed on KEGG's reference pathway by orthology. The organism may not use every step.
Only part of this genome's gene assignments is listed here.
Class: Genetic Information Processing > Replication and repair

[Genes]
* nfo (WCY03_01925): deoxyribonuclease IV [K01151; EC 3.1.21.2]
* ligA (WCY03_07465): DNA ligase (NAD+) [K01972; EC 6.5.1.2]
* ung (WCY03_10275): uracil-DNA glycosylase [K03648; EC 3.2.2.27]
* recJ (WCY03_11375): single-stranded-DNA-specific exonuclease [K07462; EC 3.1.-.-]
* nth (WCY03_08625): endonuclease III [K10773; EC 3.2.2.-, 4.2.99.18]
